A KEGG organism pathway
Organism: Rhizobium acidisoli (Prokaryotes > Bacteria > Alphaproteobacteria > Rhizobium)
The steps and any description are KEGG's general ones. This genome's genes are matched to them by orthology.

Genes:
* CO657_14485: HlyD family type I secretion periplasmic adaptor subunit [K11003]
* CO657_33055: HlyD family type I secretion periplasmic adaptor subunit [K11003]
* CO657_33050: peptidase domain-containing ABC transporter [K11004]
* CO657_22815: EscJ/YscJ/HrcJ family type III secretion inner membrane ring protein [K03222]
* CO657_22790: EscR/YscR/HrcR family type III secretion system export apparatus protein [K03226]
* CO657_22780: EscT/YscT/HrcT family type III secretion system export apparatus protein [K03228]
* CO657_22775: EscU/YscU/HrcU family type III secretion system export apparatus switch protein [K03229]
* CO657_22765: type III secretion system protein [K03230]
* CO657_22800: FliI/YscN family ATPase [K03224; EC 7.4.2.8]
* CO657_22795: YscQ/HrcQ family type III secretion apparatus protein [K03225]
* CO657_22805: HrpE/YscL family type III secretion apparatus protein [K03223]
* secD (CO657_01525): protein translocase subunit SecD [K12257]
* secE (CO657_06635): preprotein translocase subunit SecE [K03073]
* secG (CO657_09200): preprotein translocase subunit SecG [K03075]
* secY (CO657_06805): preprotein translocase subunit SecY [K03076]
* yajC (CO657_07615): preprotein translocase subunit YajC [K03210]
* yidC (CO657_00415): membrane protein insertase YidC [K03217]
* secA (CO657_18195): preprotein translocase subunit SecA [K03070; EC 7.4.2.8]
* secB (CO657_20260): protein-export chaperone SecB [K03071]
* CO657_19195: signal recognition particle protein [K03106; EC 3.6.5.4]
* CO657_07575: twin-arginine translocase TatA/TatE family subunit [K03116]
* tatB (CO657_07580): twin-arginine translocase subunit TatB [K03117]
* tatC (CO657_07585): twin-arginine translocase subunit TatC [K03118]
* CO657_23265: type IV secretion system protein VirB1 [K03194]
* CO657_31415: type IV secretion system protein VirB1 [K03194]
* CO657_23260: Type IV secretory pathway AvhB2 protein [K03197]
* CO657_31410: Type IV secretory pathway AvhB2 protein [K03197]
* CO657_23255: type IV secretion system protein VirB3 [K03198]
* CO657_31405: type IV secretion system protein VirB3 [K03198]
* virB5 (CO657_23245): P-type DNA transfer protein VirB5 [K03200]
* virB5 (CO657_31395): P-type DNA transfer protein VirB5 [K03200]
* CO657_23230: hypothetical protein [K03202]
* CO657_31380: hypothetical protein [K03202]
* virB9 (CO657_23220): P-type conjugative transfer protein VirB9 [K03204]
* virB9 (CO657_31370): P-type conjugative transfer protein VirB9 [K03204]
* CO657_23235: conjugal transfer protein TrbL [K03201]
* CO657_31385: conjugal transfer protein TrbL [K03201]
* CO657_23225: virB8 family protein [K03203]
* CO657_31375: virB8 family protein [K03203]
* CO657_23215: TrbI/VirB10 family protein [K03195]
* CO657_31365: TrbI/VirB10 family protein [K03195]
* CO657_23250: VirB4 family type IV secretion/conjugal transfer ATPase [K03199; EC 7.4.2.8]
* CO657_31400: VirB4 family type IV secretion/conjugal transfer ATPase [K03199; EC 7.4.2.8]
* virB11 (CO657_23210): P-type DNA transfer ATPase VirB11 [K03196; EC 7.4.2.8]
* virB11 (CO657_31360): P-type DNA transfer ATPase VirB11 [K03196; EC 7.4.2.8]
* traG (CO657_23145): Ti-type conjugative transfer system protein TraG [K03205; EC 7.4.2.8]
* traG (CO657_32765): Ti-type conjugative transfer system protein TraG [K03205; EC 7.4.2.8]
* tssI (CO657_24515): type VI secretion system tip protein VgrG [K11904]
* tssI (CO657_27595): type VI secretion system tip protein VgrG [K11904]
* CO657_24535: type VI secretion system tube protein Hcp [K11903]
* tssM (CO657_24595): type VI secretion system membrane subunit TssM [K11891]
* tssL (CO657_24590): type VI secretion system protein TssL [K11892]

Name of this pathway: Bacterial secretion system - Rhizobium acidisoli
KEGG pathway rad03070
Class: Environmental Information Processing > Membrane transport
